Organism: Petunia axillaris
Source: MapMan bin assignment (PLAZA 5.0)

Genes assigned to this bin (2):
- Peaxi162Scf00573g00044
- Peaxi162Scf00053g00522

MapMan bin: RNA biosynthesis > RNA polymerase III-dependent transcription > TFIIIe transcription factor complex > component RPC34
Identifier: 15.4.5.2
Parent bin: RNA biosynthesis > RNA polymerase III-dependent transcription > TFIIIe transcription factor complex
